A KEGG organism pathway
Organism: Terrilactibacillus sp. S3-3 (Prokaryotes > Bacteria > Bacilli > Terrilactibacillus)
Projected from a reference pathway through KEGG orthologs, so not all of it need apply to this organism.
Only part of this genome's gene assignments is listed here.

Reactions:
* 2-Dehydro-3-deoxy-D-arabino-heptonate 7-phosphate => 3-Dehydroquinate. 2-Dehydro-3-deoxy-D-arabino-heptonate 7-phosphate <=> 3-Dehydroquinate + Orthophosphate (R03083, EC 4.2.3.4). Catalysed by 3-dehydroquinate synthase: QS257_10730.
* 3-Dehydroquinate <=> 3-Dehydroshikimate. 3-Dehydroquinate <=> 3-Dehydroshikimate + H2O (R03084, EC 4.2.1.10). Catalysed by 3-dehydroquinate dehydratase II: aroQ (QS257_09460).
* 3-Dehydroshikimate <=> Shikimate. Shikimate + NADP+ <=> 3-Dehydroshikimate + NADPH + H+ (R02413, EC 1.1.1.25). Catalysed by shikimate dehydrogenase: aroE (QS257_08545).
* Shikimate => Shikimate 3-phosphate. ATP + Shikimate <=> ADP + Shikimate 3-phosphate (R02412, EC 2.7.1.71). Catalysed by shikimate kinase: QS257_09070.
* Chorismate => Anthranilate. Chorismate + Ammonia <=> Anthranilate + Pyruvate + H2O (R00985, EC 4.1.3.27). Catalysed by anthranilate synthase component II: QS257_17600.
* Chorismate => Anthranilate. Chorismate + L-Glutamine <=> Anthranilate + Pyruvate + L-Glutamate (R00986, EC 4.1.3.27). Catalysed by anthranilate synthase component II: QS257_17600.
* Prephenate => Phenylpyruvate. Prephenate <=> Phenylpyruvate + H2O + CO2 (R01373, EC 4.2.1.51). Catalysed by prephenate dehydratase: QS257_09745, QS257_09750.
* L-Arogenate => L-Phenylalanine. L-Arogenate <=> L-Phenylalanine + H2O + CO2 (R00691, EC 4.2.1.51). Catalysed by prephenate dehydratase: QS257_09745, QS257_09750.

This pathway is Phenylalanine, tyrosine and tryptophan biosynthesis - Terrilactibacillus sp. S3-3.
KEGG pathway tei00400
Class: Metabolism > Amino acid metabolism
